Organism: Homo sapiens

Predicted complexes listed under this subunit:
- [this subunit], SGSM3 [hu.MAP]

Subunit: HLA-B